# Polyketide sugar unit biosynthesis - Thomasclavelia spiroformis
KEGG pathway tsf00523
Organism: Thomasclavelia spiroformis (Prokaryotes > Bacteria > other Bacillota > Thomasclavelia)
Derived from the reference map by orthology, which does not show that the pathway is active here.
Class: Metabolism > Metabolism of terpenoids and polyketides

[dTDP-L-Rha biosynthesis, Glc-1P => dTDP-L-Rha (module M00793, complete in this genome)]
Step 1: D-Glucose 1-phosphate => dTDP-glucose. dTTP + D-Glucose 1-phosphate <=> Diphosphate + dTDP-glucose (R02328, EC 2.7.7.24). Catalysed by glucose-1-phosphate thymidylyltransferase: rfbA (NQ543_00165).
Step 2: dTDP-glucose => dTDP-4-oxo-6-deoxy-D-glucose. dTDP-glucose <=> dTDP-4-oxo-6-deoxy-D-glucose + H2O (R06513, EC 4.2.1.46). Catalysed by dTDP-glucose 4,6-dehydratase: rfbB (NQ543_00175).
Step 3: dTDP-4-oxo-6-deoxy-D-glucose <=> dTDP-4-dehydro-beta-L-rhamnose (R06514, EC 5.1.3.13). Catalysed by dTDP-4-dehydrorhamnose 3,5-epimerase: rfbC (NQ543_00170).
Step 4: dTDP-4-dehydro-beta-L-rhamnose => dTDP-L-rhamnose. dTDP-L-rhamnose + NADP+ <=> dTDP-4-dehydro-beta-L-rhamnose + NADPH + H+ (R02777, EC 1.1.1.133). Catalysed by dTDP-4-dehydrorhamnose reductase: rfbD (NQ543_00275).

[Modules complete in this genome]
* dTDP-L-Rha biosynthesis, Glc-1P => dTDP-L-Rha (M00793)
